L-threonine biosynthesis in Rhizobium rosettiformans

Class: Amino-acid biosynthesis. Proteins placed by automatic annotation (unreviewed entries).

Sub-pathway: L-threonine from L-aspartate
Step 1 of 5: aspartate kinase (EC 2.7.2.4). Genes: HNR26_001890 (A0A7W8HPV7)
  L-aspartate + ATP = 4-phospho-L-aspartate + ADP [RHEA:23776]
Step 2 of 5: aspartate-semialdehyde dehydrogenase (EC 1.2.1.11). Genes: asd (HNR26_001537, A0A7W8MCR9)
  L-aspartate 4-semialdehyde + phosphate + NADP(+) = 4-phospho-L-aspartate + NADPH + H(+) [RHEA:24284]
Step 4 of 5: homoserine kinase (EC 2.7.1.39). Genes: thrB (HNR26_000552, A0A7W8MBU1)
  L-homoserine + ATP = O-phospho-L-homoserine + ADP + H(+) [RHEA:13985]
Step 5 of 5: threonine synthase (EC 4.2.3.1). Genes: HNR26_000543 (A0A7W8HLV7)
  O-phospho-L-homoserine + H2O = L-threonine + phosphate [RHEA:10840]

Not placed at a step:
Other members. Genes: HNR26_002558 (A0A7W8HQM6)
